# Vesicle trafficking > post-Golgi trafficking > coat protein recruiting > ARF-GTPase activation > class IV ARF-GAP protein

Organism: Glycine max
Source: MapMan bin assignment (PLAZA 5.0)

Genes assigned to this bin (3):
- LOC100788316 (probable ADP-ribosylation factor GTPase-activating protein AGD14)
- LOC100794964 (probable ADP-ribosylation factor GTPase-activating protein AGD14)
- LOC100817495 (probable ADP-ribosylation factor GTPase-activating protein AGD14)

Identifier: 22.3.2.3.4
Parent bin: Vesicle trafficking > post-Golgi trafficking > coat protein recruiting > ARF-GTPase activation
